UDP-N-acetyl-alpha-D-glucosamine biosynthesis in Vanilla planifolia

Class: Nucleotide-sugar biosynthesis. Proteins placed by automatic annotation (unreviewed entries).

Sub-pathway: N-acetyl-alpha-D-glucosamine 1-phosphate from alpha-D-glucosamine 6-phosphate (route I)
Step 1 of 2: glucosamine-phosphate N-acetyltransferase (EC 2.3.1.4). Genes: HPP92_015765 (A0A835QLT6)
  D-glucosamine 6-phosphate + acetyl-CoA = N-acetyl-D-glucosamine 6-phosphate + CoA + H(+) [RHEA:10292]
Step 2 of 2: phosphoacetylglucosamine mutase (EC 5.4.2.3). Genes: HPP92_017500 (A0A835USB3)
  N-acetyl-alpha-D-glucosamine 1-phosphate = N-acetyl-D-glucosamine 6-phosphate [RHEA:23804]

Not placed at a step:
Other members. Genes: HPP92_019762 (A0A835Q2W3)
